Phytoene biosynthesis in Nocardia nova

Class: Carotenoid biosynthesis. Proteins placed by automatic annotation (unreviewed entries).

Other members. Genes: C5F51_12405 (A0A2S6A888), hpnD (C5F51_10510, A0A2S6A9G2), C5F51_08475 (A0A2S6AAJ6), C5F51_00360 (A0A2S6AEN3)
